Fatty acid biosynthesis in Salibacterium salarium

Class: Lipid metabolism. Proteins placed by automatic annotation (unreviewed entries).

Member: beta-ketoacyl-[acyl-carrier-protein] synthase III (EC 2.3.1.180); branched-chain beta-ketoacyl-[acyl-carrier-protein] synthase (EC 2.3.1.300). Genes: fabH (D7Z54_23040, A0A428MY04)
  malonyl-[ACP] + acetyl-CoA + H(+) = 3-oxobutanoyl-[ACP] + CO2 + CoA [RHEA:12080]
  2-methylpropanoyl-CoA + malonyl-[ACP] + H(+) = 4-methyl-3-oxopentanoyl-[ACP] + CO2 + CoA [RHEA:42268]
  butanoyl-CoA + malonyl-[ACP] + H(+) = 3-oxohexanoyl-[ACP] + CO2 + CoA [RHEA:42248]
  hexanoyl-CoA + malonyl-[ACP] + H(+) = 3-oxooctanoyl-[ACP] + CO2 + CoA [RHEA:42256]
  3-methylbutanoyl-CoA + malonyl-[ACP] + H(+) = 5-methyl-3-oxohexanoyl-[ACP] + CO2 + CoA [RHEA:42272]
  propanoyl-CoA + malonyl-[ACP] + H(+) = 3-oxopentanoyl-[ACP] + CO2 + CoA [RHEA:42244]
  (2S)-2-methylbutanoyl-CoA + malonyl-[ACP] + H(+) = (4S)-4-methyl-3-oxohexanoyl-[ACP] + CO2 + CoA [RHEA:42276]
  heptanoyl-CoA + malonyl-[ACP] + H(+) = 3-oxononanoyl-[ACP] + CO2 + CoA [RHEA:42260]
  pentanoyl-CoA + malonyl-[ACP] + H(+) = 3-oxoheptanoyl-[ACP] + CO2 + CoA [RHEA:42252]
Member: beta-ketoacyl-[acyl-carrier-protein] synthase III (EC 2.3.1.180); branched-chain beta-ketoacyl-[acyl-carrier-protein] synthase (EC 2.3.1.300). Genes: fabH (D7Z54_22160, A0A3R9QI60)
  malonyl-[ACP] + acetyl-CoA + H(+) = 3-oxobutanoyl-[ACP] + CO2 + CoA [RHEA:12080]
  2-methylpropanoyl-CoA + malonyl-[ACP] + H(+) = 4-methyl-3-oxopentanoyl-[ACP] + CO2 + CoA [RHEA:42268]
  butanoyl-CoA + malonyl-[ACP] + H(+) = 3-oxohexanoyl-[ACP] + CO2 + CoA [RHEA:42248]
  3-methylbutanoyl-CoA + malonyl-[ACP] + H(+) = 5-methyl-3-oxohexanoyl-[ACP] + CO2 + CoA [RHEA:42272]
  hexanoyl-CoA + malonyl-[ACP] + H(+) = 3-oxooctanoyl-[ACP] + CO2 + CoA [RHEA:42256]
  propanoyl-CoA + malonyl-[ACP] + H(+) = 3-oxopentanoyl-[ACP] + CO2 + CoA [RHEA:42244]
  (2S)-2-methylbutanoyl-CoA + malonyl-[ACP] + H(+) = (4S)-4-methyl-3-oxohexanoyl-[ACP] + CO2 + CoA [RHEA:42276]
  pentanoyl-CoA + malonyl-[ACP] + H(+) = 3-oxoheptanoyl-[ACP] + CO2 + CoA [RHEA:42252]
  heptanoyl-CoA + malonyl-[ACP] + H(+) = 3-oxononanoyl-[ACP] + CO2 + CoA [RHEA:42260]
Member: 3-oxoacyl-[acyl-carrier-protein] reductase (EC 1.1.1.100). Genes: fabG (D7Z54_21275, A0A3R9P2E7), fabG (D7Z54_21480, A0A428MYN3)
  a (3R)-hydroxyacyl-[ACP] + NADP(+) = a 3-oxoacyl-[ACP] + NADPH + H(+) [RHEA:17397]
Member: beta-ketoacyl-[acyl-carrier-protein] synthase I (EC 2.3.1.41); beta-ketoacyl-[acyl-carrier-protein] synthase II (EC 2.3.1.179). Genes: fabF (D7Z54_23045, A0A3R9QQB8), fabF (D7Z54_22165, A0A428MYI6)
  a fatty acyl-[ACP] + malonyl-[ACP] + H(+) = a 3-oxoacyl-[ACP] + holo-[ACP] + CO2 [RHEA:22836]
  (9Z)-hexadecenoyl-[ACP] + malonyl-[ACP] + H(+) = 3-oxo-(11Z)-octadecenoyl-[ACP] + holo-[ACP] + CO2 [RHEA:55040]
Other members. Genes: acpP (D7Z54_21280, A0A3R9QQV5), accB (D7Z54_22830, A0A3R9WPT1), accB (D7Z54_21935, A0A428MYG2), acpP (D7Z54_21475, A0A428MYN4)
